Hypertrophic cardiomyopathy - Neomonachus schauinslandi (Hawaiian monk seal)
KEGG pathway nsu05410
Organism: Neomonachus schauinslandi (Hawaiian monk seal) (Eukaryotes > Animals > Mammals > Carnivora)
Projected from a reference pathway through KEGG orthologs, so not all of it need apply to this organism.
Class: Human Diseases > Cardiovascular disease

Interactions and regulation (reference wiring, genes placed by orthology)
Key: -> activation, -| inhibition, => induced expression, =| repressed expression, --- binding, -+- dissociation, ..> indirect effect, -/- lost interaction, ... state change.
LAMA1/LAMA2 --- DAG1
DAG1 --- DAG1
DAG1 --- DMD
DMD --- ACTB/ACTG1
ITGB1 group (ITGB1, ITGB3, ITGB4, ITGB5, ITGB6, ITGB7, ITGB8) --- ACTB/ACTG1
SSPN --- the complex of SGCD + SGCG/SGCZ + SGCB + SGCA/SGCE
DTNA --- the complex of SNTA1/SNTB1/SNTB2 + NOS1 + DMD
CAV3 --- NOS1
TNNC1 --- TNNI3; TNNT2
TNNT2 --- TNNI3; TPM1 group (TPM1, TPM2, TPM3, TPM4, 110576922 [TPM3])
TNNI3 --- ACTC1
ACTC1 --- TPM1 group; 110585144 [MYH6_7]
110585144 [MYH6_7] --- MYL3; MYL2
MYBPC3 --- 110585144 [MYH6_7]

Genes
110570363: angiotensin-converting enzyme-like protein Ace3 [K01283; EC 3.4.15.1]
ACE (110570385): angiotensin-converting enzyme isoform X3 [K01283; EC 3.4.15.1]
TNF (110586713): tumor necrosis factor [K03156]
CACNA1C (110581023): voltage-dependent L-type calcium channel subunit alpha-1C isoform X1 [K04850]
CACNA1D (110584803): voltage-dependent L-type calcium channel subunit alpha-1D isoform X1 [K04851]
CACNA1F (110570742): voltage-dependent L-type calcium channel subunit alpha-1F isoform X1 [K04853]
CACNA1S (110573862): voltage-dependent L-type calcium channel subunit alpha-1S [K04857]
CACNA2D1 (110580141): voltage-dependent calcium channel subunit alpha-2/delta-1 isoform X1 [K04858]
CACNA2D2 (110577612): voltage-dependent calcium channel subunit alpha-2/delta-2 isoform X1 [K04859]
CACNA2D3 (110584761): voltage-dependent calcium channel subunit alpha-2/delta-3 [K04860]
CACNA2D4 (110580741): voltage-dependent calcium channel subunit alpha-2/delta-4 [K04861]
CACNB1 (110593075): voltage-dependent L-type calcium channel subunit beta-1 isoform X1 [K04862]
CACNB2 (110586569): voltage-dependent L-type calcium channel subunit beta-2 isoform X1 [K04863]
CACNB3 (110593647): voltage-dependent L-type calcium channel subunit beta-3 isoform X1 [K04864]
CACNB4 (110591893): voltage-dependent L-type calcium channel subunit beta-4 isoform X1 [K04865]
CACNG1 (110570407): voltage-dependent calcium channel gamma-1 subunit [K04866]
CACNG2 (110578102): voltage-dependent calcium channel gamma-2 subunit [K04867]
CACNG3 (110577527): voltage-dependent calcium channel gamma-3 subunit [K04868]
CACNG4 (110570408): voltage-dependent calcium channel gamma-4 subunit [K04869]
CACNG5 (110570409): voltage-dependent calcium channel gamma-5 subunit [K04870]
CACNG6 (110573702): voltage-dependent calcium channel gamma-6 subunit [K04871]
CACNG7 (110573628): voltage-dependent calcium channel gamma-7 subunit [K04872]
CACNG8 (110573703): voltage-dependent calcium channel gamma-8 subunit [K04873]
RYR2 (110585996): ryanodine receptor 2 [K04962]
IL6 (110580018): interleukin-6 isoform X1 [K05405]
IGF1 (110578055): insulin-like growth factor I isoform X1 [K05459]
LAMA1 (110576957): LOW QUALITY PROTEIN: laminin subunit alpha-1 [K05637]
LAMA2 (110583252): laminin subunit alpha-2 [K05637]
ACTB (110572001): actin, cytoplasmic 1 [K05692]
ACTG1 (110572558): actin, cytoplasmic 2 [K05692]
ITGB1 (110576795): integrin beta-1 isoform X2 [K05719]
SLC8A3 (110571421): solute carrier family 8 (sodium/calcium exchanger) [K05849]
SLC8A2 (110572811): solute carrier family 8 (sodium/calcium exchanger) [K05849]
SLC8A1 (110587544): solute carrier family 8 (sodium/calcium exchanger) [K05849]
ATP2A2 (110588354): sarcoplasmic/endoplasmic reticulum calcium ATPase 2 isoform X2 [K05853; EC 7.2.2.10]
ATP2A1 (110589782): LOW QUALITY PROTEIN: sarcoplasmic/endoplasmic reticulum calcium ATPase 1 [K05853; EC 7.2.2.10]
ATP2A3 (110593319): sarcoplasmic/endoplasmic reticulum calcium ATPase 3 isoform X2 [K05853; EC 7.2.2.10]
TNNC1 (110584896): troponin C, slow skeletal and cardiac muscles [K05865]
DAG1 (110577550): dystroglycan 1 [K06265]
ITGA2B (110573267): integrin alpha-IIb isoform X1 [K06476]
ITGA1 (110585214): integrin alpha-1 [K06480]
ITGA2 (110589982): integrin alpha-2 [K06481]
ITGA3 (110592861): integrin alpha-3 [K06482]
ITGA4 (110592014): integrin alpha-4 [K06483]
ITGA5 (110577463): integrin alpha-5 [K06484]
ITGA6 (110592022): integrin alpha-6 isoform X2 [K06485]
ITGAV (110592349): integrin alpha-V isoform X2 [K06487]
ITGB3 (110570379): integrin beta-3 [K06493]
ITGB4 (110581886): integrin beta-4 [K06525]
ITGA7 (110577746): integrin alpha-7 isoform X1 [K06583]
ITGA8 (110586470): integrin alpha-8 isoform X1 [K06584]
ITGA9 (110569664): integrin alpha-9 [K06585]
ITGA10 (110578563): integrin alpha-10 isoform X1 [K06586]
ITGA11 (110583735): integrin alpha-11 [K06587]
ITGB5 (110582565): integrin beta-5 isoform X1 [K06588]
ITGB6 (110591806): integrin beta-6 isoform X1 [K06589]
ITGB7 (110577390): integrin beta-7 isoform X1 [K06590]
ITGB8 (110580084): integrin beta-8 [K06591]
PRKAA2 (110575074): 5'-AMP-activated protein kinase catalytic subunit alpha-2 [K07198; EC 2.7.11.31]
PRKAA1 (110586258): 5'-AMP-activated protein kinase catalytic subunit alpha-1 isoform X1 [K07198; EC 2.7.11.31]
PRKAB2 (110578575): 5'-AMP-activated protein kinase subunit beta-2 [K07199]
PRKAB1 (110592435): 5'-AMP-activated protein kinase subunit beta-1 [K07199]
110578912: LOW QUALITY PROTEIN: 5'-AMP-activated protein kinase subunit gamma-1-like [K07200]
PRKAG2 (110582946): 5'-AMP-activated protein kinase subunit gamma-2 isoform X1 [K07200]
PRKAG3 (110591932): 5'-AMP-activated protein kinase subunit gamma-3 [K07200]
PRKAG1 (110593646): 5'-AMP-activated protein kinase subunit gamma-1 isoform X2 [K07200]
DES (110591853): desmin isoform X1 [K07610]
TPM3 (110573579): tropomyosin alpha-3 chain isoform X4 [K09290]
110576922: tropomyosin alpha-3 chain-like [K09290]
AGT (110586012): angiotensinogen [K09821]
MYL2 (110588228): myosin regulatory light chain 2, ventricular/cardiac muscle isoform isoform X1 [K10351]
DMD (110569986): dystrophin isoform X1 [K10366]
TPM1 (110583837): tropomyosin alpha-1 chain isoform X3 [K10373]
TPM2 (110581366): tropomyosin beta chain isoform X4 [K10374]
TPM4 (110574570): tropomyosin alpha-4 chain isoform X1 [K10375]
TNNI3 (110573755): troponin I, cardiac muscle isoform X1 [K12044]
TNNT2 (110574086): troponin T, cardiac muscle isoform X3 [K12045]
ACTC1 (110585162): actin, alpha cardiac muscle 1 isoform X1 [K12314]
SGCD (110587181): delta-sarcoglycan [K12563]
SGCG (110570247): gamma-sarcoglycan [K12564]
SGCA (110593011): alpha-sarcoglycan [K12565]
SGCB (110590795): beta-sarcoglycan [K12566]
TTN (110592043): LOW QUALITY PROTEIN: titin [K12567; EC 2.7.11.1]
MYBPC3 (110575772): myosin-binding protein C, cardiac-type [K12568]
LMNA (110573552): lamin isoform X1 [K12641]
MYL3 (110577670): myosin light chain 3 [K12749]
CAV3 (110584860): caveolin-3 [K12959]
NOS1 (110588225): nitric oxide synthase, brain isoform X1 [K13240; EC 1.14.13.39]
TGFB1 (110590084): transforming growth factor beta-1 proprotein isoform X2 [K13375]
TGFB2 (110588122): transforming growth factor beta-2 proprotein isoform X2 [K13376]
TGFB3 (110571461): transforming growth factor beta-3 proprotein [K13377]
EDN1 (110586698): endothelin-1 [K16366]
110585144: myosin-7 [K17751]
SSPN (110581001): sarcospan [K22194]
SNTA1 (110579338): alpha-syntrophin [K24063]
SNTB1 (110579224): beta-syntrophin [K24064]
SNTB2 (110592379): beta-syntrophin [K24064]
DTNA (110577064): dystrobrevin alpha [K26998]
SGCE (110579977): epsilon-sarcoglycan [K27061]
SGCZ (110584191): zeta-sarcoglycan [K27062]
